Gluconeogenesis in Cryptococcus deneoformans JEC21

Class: Carbohydrate biosynthesis. Proteins placed by automatic annotation (unreviewed entries).

Member: triose-phosphate isomerase (EC 5.3.1.1). Genes: CNE05000 (Q5KG36)
  D-glyceraldehyde 3-phosphate = dihydroxyacetone phosphate [RHEA:18585]
Member: phosphoenolpyruvate carboxykinase (ATP) (EC 4.1.1.49). Genes: CNI03590 (Q5KB69)
  oxaloacetate + ATP = phosphoenolpyruvate + ADP + CO2 [RHEA:18617]
